Beta-carotene biosynthesis in Aspergillus ibericus CBS 121593

Class: Carotenoid biosynthesis. Proteins placed by automatic annotation (unreviewed entries).

Member: lycopene beta-cyclase (EC 5.5.1.19); 15-cis-phytoene synthase (EC 2.5.1.32). Genes: BO80DRAFT_459379 (A0A395GKY7)
  all-trans-lycopene = gamma-carotene [RHEA:32219]
  gamma-carotene = all-trans-beta-carotene [RHEA:32239]
  2 (2E,6E,10E)-geranylgeranyl diphosphate = 15-cis-phytoene + 2 diphosphate [RHEA:34475]
